Triacylglycerol biosynthesis in Microstroma glucosiphilum

Class: Glycerolipid metabolism. Proteins placed by automatic annotation (unreviewed entries).

Member: diacylglycerol O-acyltransferase (EC 2.3.1.20). Genes: BCV69DRAFT_296883 (A0A316UIA1)
  an acyl-CoA + a 1,2-diacyl-sn-glycerol = a triacyl-sn-glycerol + CoA [RHEA:10868]
Member: diacylglycerol O-acyltransferase (EC 2.3.1.20); long-chain-alcohol O-fatty-acyltransferase (EC 2.3.1.75). Genes: BCV69DRAFT_132523 (A0A316UAB1), BCV69DRAFT_250234 (A0A316UAE3)
  an acyl-CoA + a 1,2-diacyl-sn-glycerol = a triacyl-sn-glycerol + CoA [RHEA:10868]
  a long chain fatty alcohol + a fatty acyl-CoA = a long-chain alcohol wax ester + CoA [RHEA:38443]
